Base excision repair - Vitreoscilla massiliensis
KEGG pathway vms03410
Organism: Vitreoscilla massiliensis (Prokaryotes > Bacteria > Betaproteobacteria > Vitreoscilla)
Projected from a reference pathway through KEGG orthologs, so not all of it need apply to this organism.
Only part of this genome's gene assignments is listed here.
Class: Genetic Information Processing > Replication and repair

Base excision repair (BER) is the predominant DNA damage repair pathway for the processing of small base lesions, derived from oxidation and alkylation damages. BER is normally defined as DNA repair initiated by lesion-specific DNA glycosylases and completed by either of the two sub-pathways: short-patch BER where only one nucleotide is replaced and long-patch BER where 2-13 nucleotides are replaced. Each sub-pathway of BER relies on the formation of protein complexes that assemble at the site of the DNA lesion and facilitate repair in a coordinated fashion. This process of complex formation appears to provide an increase in specificity and efficiency to the BER pathway, thereby facilitating the maintenance of genome integrity by preventing the accumulation of highly toxic repair intermediates.

Genes:
* xth (LVJ82_11310): exodeoxyribonuclease III [K01142; EC 3.1.11.2]
* LVJ82_17995: exodeoxyribonuclease III [K01142; EC 3.1.11.2]
* LVJ82_08075: DNA-3-methyladenine glycosylase I [K01246; EC 3.2.2.20]
* ligA (LVJ82_10030): NAD-dependent DNA ligase LigA [K01972; EC 6.5.1.2]
* polA (LVJ82_10285): DNA polymerase I [K02335; EC 2.7.7.7]
* mutY (LVJ82_11155): A/G-specific adenine glycosylase [K03575; EC 3.2.2.31]
* ung (LVJ82_04310): uracil-DNA glycosylase [K03648; EC 3.2.2.27]
* recJ (LVJ82_07930): single-stranded-DNA-specific exonuclease [K07462; EC 3.1.-.-]
* mutM (LVJ82_11065): bifunctional DNA-formamidopyrimidine glycosylase/DNA-(apurinic or apyrimidinic site) lyase [K10563; EC 3.2.2.23, 4.2.99.18]
* nth (LVJ82_12255): endonuclease III [K10773; EC 3.2.2.-, 4.2.99.18]
